Selenocompound metabolism in Peptoniphilus mikwangii
Subsystem of 1354300.3 (emmamglass/ProbioticsAndWomensHealth), a genome-scale metabolic model of Peptoniphilus mikwangii. It holds 5 reactions and 14 genes.
The model file names no subsystems; reactions are grouped by the subsystem or pathway that their identifiers have in BiGG, VMH, KEGG or MetaCyc, so a group may be only a fragment of its pathway.
Gene identifiers with a prefix, such as ped:ING2D1G_1393, appear to be sequence matches in KEGG and can belong to other species.

reaction | equation | compartment | EC | gene rule | PMID
Hydrogen selenide:NADP+ oxidoreductase | Selenite + 3 NADPH + 4 H+ ⇌ Selenide + 3 H2O + 3 NADP | cytosol | 1.8.1.-, 1.8.1.9 | ped:ING2D1G_1393 or kyr:CVV65_01460 or elm:ELI_0642 or bpro:PMF13cell1_00333 or als:DJ013_04245 | -
Selenide,Water Dikinase | H2O + ATP + Selenide ⇌ Selenophosphate + Phosphate + AMP + H+ | cytosol | 2.7.9.3 | tphg:FUT81_11795 | -
methaneselenol:NADP+ oxidoreductase | Methylselenic acid + 2 NADPH + 3 H+ ⇌ Methaneselenol + 2 H2O + 2 NADP | cytosol | 1.8.1.9 | ped:ING2D1G_1393 or kyr:CVV65_01460 or elm:ELI_0642 or bpro:PMF13cell1_00333 or als:DJ013_04245 | -
Selenomethionine methanethiol-lyase (deaminating) | Selenomethionine + H2O ⇌ Methaneselenol + NH3 + 2-Oxobutyrate | cytosol | 4.4.1.1, 4.4.1.11 | csq:CSCA_2942 or gfe:Gferi_24685 | -
ATP:selenate adenylyltransferase | Selenate + ATP ⇌ PPi + Adenylylselenate | cytosol | 2.7.7.4 | ksc:CD178_02331 or brk:CWS35_01960 or nmv:NITMOv2_0338 or pmob:HG718_01310 or kie:NCTC12125_04934 or ctyk:CTK_C12920 | -